Cellular respiration > tricarboxylic acid cycle > mitochondrial NAD-dependent malic enzyme
Selaginella moellendorffii, MapMan bin assignment (PLAZA 5.0)

Identifier: 2.3.9
Parent bin: Cellular respiration > tricarboxylic acid cycle

Genes assigned to this bin (1):
- SMO169G0156
